Organism: Calamus simplicifolius
Source: MapMan bin assignment (PLAZA 5.0)

Genes assigned to this bin (2):
- CALSI_Maker00006763
- CALSI_Maker00025002

MapMan bin: RNA processing > pre-mRNA splicing > U2-type-intron-specific major spliceosome > U4/U6 U5 small nuclear ribonucleoprotein particle (snRNP) > protein factor (SNU23)
Identifier: 16.2.1.5.2
Parent bin: RNA processing > pre-mRNA splicing > U2-type-intron-specific major spliceosome > U4/U6 U5 small nuclear ribonucleoprotein particle (snRNP)
